Organism: Histophilus somni 2336, genome GCF_000019405.1 (Gammaproteobacteria); 1 of 2 orthologous groups of one pathway present.

- AdhE, Succinate-semialdehyde dehydrogenase (COG1012; EC 1.2.1.16): HSM_RS02175 (WP_012341269.1, 502 aa), HSM_RS03750 (WP_012341558.1, 481 aa)
  (1) succinate semialdehyde + NADP(+) + H2O = succinate + NADPH + 2 H(+). (2) succinate semialdehyde + NAD(+) + H2O = succinate + NADH + 2 H(+)
Not found in this genome: PutA (COG0506)

Pathway or system: Proline degradation.
